Regulation of seed germination and coleoptile growth under submergence and normal gravity environment

Organism: Daucus carota
Source: Plant Reactome R-DCA-9826782; GO: gravitropism (GO:0009630)

Inferred computationally, by protein orthology, from the curated rice pathway; names of forms and residue numbers follow that pathway's proteins.

Part of: Gravitropism under normal or artificial gravity environments

Steps (the source gives no order; links and order are inferred where one step's product is used by another):

Reaction 1: Expression of EREBP129
Outputs: EREBP129 (LOC108198780)
Location: nucleoplasm
Leads to: step 12

Reaction 2: Expression of OSH1
Outputs: Homologues of OSH1
Location: nucleoplasm
Where:
  Homologues of OSH1 = any of LOC108219310, DCAR_019342
Leads to: step 10

Reaction 3: Expression of OSH15
Outputs: Homologues of OSH15
Location: nucleoplasm
Where:
  Homologues of OSH15 = any of OSH15 (LOC108219310), OSH15 (DCAR_019342)
Leads to: step 12

Reaction 4: Expression of OSNAC1
Outputs: Homologues of OsNAC2
Location: nucleoplasm
Where:
  Homologues of OsNAC2 = any of LOC108195256, LOC108213449
Leads to: step 10

Reaction 5: Expression of OSWRKY71
Outputs: Homologues of Os06g0649000
Location: nucleoplasm
Where:
  Homologues of Os06g0649000 = any of LOC108196236, LOC108220707, LOC108225381
Leads to: step 10

Reaction 6: Expression of OSWRKY74
Outputs: Homologues of OSWRKY74
Location: nucleoplasm
Where:
  Homologues of OSWRKY74 = any of LOC108205774, LOC108206785, LOC108213109
Leads to: step 10

Reaction 7: Expression of RERJ1
Outputs: RERJ1 (DCAR_018026)
Location: nucleoplasm
Leads to: step 8

Reaction 8: RERJ1 homodimerization
Reaction: 2 RERJ1 (DCAR_018026) -> RERJ1 homodimer
Location: nucleoplasm
Where:
  RERJ1 homodimer = complex of 2 RERJ1 (DCAR_018026)

Reaction 9: Expression of OSERF32
Outputs: Homologues of OSERF32
Location: nucleoplasm
Where:
  Homologues of OSERF32 = any of LOC108208226, LOC108198764
Leads to: step 10

Reaction 10: Expression of OSBBX6
Outputs: Homologues of OsBBX6
Location: nucleoplasm
Activated by: Homologues of DREB1G | Homologues of OSERF32 | Homologues of OSH1 | Homologues of OsNAC2 | Homologues of Os06g0649000 | Homologues of OSWRKY74
Where:
  Homologues of OsBBX6 = any of LOC108197882, LOC108219439
  Homologues of DREB1G = any of DREB1G (LOC108220772), DREB1G (LOC108213453), DREB1G (LOC108211777), DREB1G (LOC108221007), DREB1G (LOC108215092), DREB1G (DCAR_018156), DREB1G (LOC108227284), DREB1G (LOC108210376), DREB1G (LOC108213281), DREB1G (DCAR_020227), DREB1G (LOC108225430), DREB1G (LOC108212149), DREB1G (LOC108214829), DREB1G (LOC108213275)

Reaction 11: Expression of OSERF66
Outputs: LOC108207943
Location: nucleoplasm
Leads to: step 12

Reaction 12: Expression of OSERF67
Outputs: LOC108207943
Location: nucleoplasm
Activated by: LOC108207943 | Homologues of OSH15 | EREBP129 (LOC108198780)

Reaction 13: Expression of OsJMJ-C4
Outputs: Homologues of OsJMJ-C4
Location: nucleoplasm
Where:
  Homologues of OsJMJ-C4 = any of LOC108199584, LOC108220782

Reaction 14: Expression of Os02g0646200
Outputs: Homologues of OsBBX6
Location: nucleoplasm

Reaction 15: Expression of Os02g0713700
Outputs: Homologues of Os02g0713700
Location: nucleoplasm
Where:
  Homologues of Os02g0713700 = any of LOC108221500, LOC108225124, LOC108215787

Reaction 16: Expression of Os05g0589400
Outputs: LOC108213042
Location: nucleoplasm

Reaction 17: Expression of OSERF20
Outputs: Homologues of OSERF20
Location: nucleoplasm
Where:
  Homologues of OSERF20 = any of LOC108222345, LOC108221929, LOC108225423, LOC108208252, LOC108222430

Reaction 18: Expression of OSCOL16
Outputs: Homologues of OSCOL16
Location: nucleoplasm
Where:
  Homologues of OSCOL16 = any of LOC108216126, LOC108210639, LOC108196488, LOC108200187

Reaction 19: Expression of OSMYB48
Outputs: Homologues of OSMYB48
Location: nucleoplasm
Where:
  Homologues of OSMYB48 = any of LOC108210081, LOC108220417, LOC108216091

Reaction 20: Expression of OSMYB61
Outputs: Homologues of OsMYB61
Location: nucleoplasm
Where:
  Homologues of OsMYB61 = any of LOC108216036, DCAR_029302, LOC108200761

Reaction 21: Expression of HSFB4A
Outputs: Homologues of HSFB4A
Location: nucleoplasm
Where:
  Homologues of HSFB4A = any of HSFB4A (LOC108220913), HSFB4A (LOC108225539)

Reaction 22: Expression of HOX12
Outputs: Homologues of HOX12/ OsGT1
Location: nucleoplasm
Where:
  Homologues of HOX12/ OsGT1 = any of HOX12/ OsGT1 (LOC108221954), HOX12/ OsGT1 (LOC108193634)

Reaction 23: Expression of OSMYB55
Outputs: Homologues of OSMYB55/OsPL
Location: nucleoplasm
Where:
  Homologues of OSMYB55/OsPL = any of LOC108204884, LOC108213055, LOC108221996

Reaction 24: Expression of OsbHLH96
Outputs: Homologues of OsbHLH96
Location: nucleoplasm
Where:
  Homologues of OsbHLH96 = any of LOC108216667, LOC108225516, LOC108216411

Reaction 25: Expression of OsYABBY6
Outputs: Homologues of OsYABBY6
Location: nucleoplasm
Where:
  Homologues of OsYABBY6 = any of OsYABBY6 (DCAR_006190), OsYABBY6 (LOC108211527)

Genes (64): DCAR_006190, DCAR_018026, DCAR_018156, DCAR_019342, DCAR_020227, DCAR_029302, LOC108193634, LOC108195256, LOC108196236, LOC108196488, LOC108197882, LOC108198764, LOC108198780, LOC108199584, LOC108200187, LOC108200761, LOC108204884, LOC108205774, LOC108206785, LOC108207943, LOC108208226, LOC108208252, LOC108210081, LOC108210376, LOC108210639, LOC108211527, LOC108211777, LOC108212149, LOC108213042, LOC108213055, LOC108213109, LOC108213275, LOC108213281, LOC108213449, LOC108213453, LOC108214829, LOC108215092, LOC108215787, LOC108216036, LOC108216091, LOC108216126, LOC108216411, LOC108216667, LOC108219310, LOC108219439, LOC108220417, LOC108220707, LOC108220772, LOC108220782, LOC108220913, LOC108221007, LOC108221500, LOC108221929, LOC108221954, LOC108221996, LOC108222345, LOC108222430, LOC108225124, LOC108225381, LOC108225423, LOC108225430, LOC108225516, LOC108225539, LOC108227284